# Chromatin organisation > nucleosome remodeling > ALC1 chromatin remodeling complex

Organism: Triticum aestivum
Source: MapMan bin assignment (PLAZA 5.0)

Chromatin organisation > nucleosome remodeling > ALC1 chromatin remodeling complex > ATPase component ALC1 (3):
LOC123093938 LOC123099150 LOC123106116

Identifier: 12.4.5
Parent bin: Chromatin organisation > nucleosome remodeling
Child terms with annotated genes: Chromatin organisation > nucleosome remodeling > ALC1 chromatin remodeling complex > ATPase component ALC1 (3)
